EMBL GEMs Idiomarina sediminum DSM 21906: Exchange and demand reactions
Organism: Idiomarina sediminum DSM 21906
186 reactions.

Boundary reactions, extracellular space, both ways: D-Glucose; H2O; 2',3'-Cyclic AMP; 2',3'-Cyclic CMP; 2',3'-Cyclic GMP; 2',3'-Cyclic UMP; H+; 2-Phosphoglycolate; 3,4-Dihydroxybenzoate; 3,4-Dihydroxyphenylacetaldehyde; L-Leucine; 3'-AMP; 3'-cmp; 3'-GMP; 3-Methylbutanoic acid; L-alanine-D-glutamate-meso-2,6-diaminoheptanedioate; 3'-UMP; L-Alanine; Chloride; L-alanine-D-glutamate-meso-2,6-diaminoheptanedioate-D-alanine; L-Arabinose; 4-Aminobutanoate; Acetoacetate; Acetaldehyde; N-Acetyl-D-galactosamine 1-phosphate; N-Acetyl-D-glucosamine 1-phosphate; Acetate; Choline; Phosphate; O-Acetyl-L-serine; Adenosine; Inosine; Ammonium; Adenine; Agmatine; L-Malate; D-Alanyl-D-alanine; L-Asparagine; L-Cysteine; D-Alanine; L-Glutamine; Glycine; L-Serine; L-Threonine; L-Arginine; Allantoin; AMP; N-Acetyl-D-glucosamine(anhydrous)N-Acetylmuramic acid; Aerobactin minus Fe3; Aerobactin; Fe3+; Ornithine; L-Aspartate; Arsenite; Arsenate; Potassium; L-Proline; Methanol; Butyrate (n-C4:0); Benzoate; Calcium; Magnesium; Mn2+; Co2+; Zinc; Succinate; Formate; Cold adapted KDO(2)-lipid (A); CMP; CO2; Cytosine; Cu2+; O2; L-Glutamate; Cytidine; Deoxyadenosine; Deoxyinosine; DAMP; Decanoate (n-C10:0); DCMP; Deoxycytidine; DGMP; Deoxyguanosine; Dihydroxyacetone; DIMP; Dimethyl sulfide; Dimethyl sulfoxide; Dopamine; Deoxyribose; D-Serine; DTMP; DUMP; Deoxyuridine; Ethanolamine; Ethanol; H2; Formaldehyde; Fe2+; Enterochelin; Fe-enterobactin; D-Fructose; Fumarate; D-Glucose 1-phosphate; Sn-Glycero-3-phosphocholine; Sn-Glycero-3-phosphoethanolamine; Glycerophosphoglycerol; Sn-Glycero-3-phospho-1-inositol; Glycerophosphoserine; Alpha-D-Galactose 1-phosphate; Galactitol; D-Gluconate; D-Glucuronate 1-phosphate; D-Glucuronate; Glycerol 3-phosphate; Glycine betaine; Glycerol 2-phosphate; (R)-Glycerate; Glycolate; Glycerol; GMP; Guanosine; Hydrogen peroxide; Guanine; Hydrogen sulfide; L-Histidine; 4-Hydroxyphenylacetate; Hypoxanthine; Hexanoate (n-C6:0); L-Isoleucine; IMP; Indole; Myo-Inositol; KDO(2)-lipid IV(A); Lactose; KDO(2)-lipid (A); L-Lactate; D-Malate; Melibiose; Undecaprenyl diphosphate; Nitrous oxide; Nicotinate; NMN; Nitrite; UMP; Nitrate; Nitric oxide; Uridine; Octanoate (n-C8:0); Orotate; Phenylacetaldehyde.

Boundary reactions, extracellular space, both ways: (R)-Pantothenate; Propionate (n-C3:0); Phosphonate; L-Prolinylglycine; Putrescine; Pyridoxine; Pyruvate; UDPglucose; Sulfate; L-Tyrosine; L-Valine; Spermidine; UDPgalactose; Urea; Salmochelin-S4-Fe-III; Salmochelin-S4; Sulfite; Sulfur; Thymidine; Trimethylamine; Trimethylamine N-oxide; Toluene; Trehalose; Thiosulfate; UDP-N-acetyl-D-glucosamine; Undecaprenyl phosphate; UDP-N-acetyl-D-galactosamine; UDP-D-glucuronate; Xanthine; Xanthosine 5'-phosphate; Xanthosine.

Boundary reactions, cytosol, leaves the system: 2-Octaprenyl-6-hydroxyphenol; 4-Hydroxy-benzyl alcohol; 5'-deoxyribose; Heme O; Lipoate (protein bound).